XMP biosynthesis via de novo pathway in Cellulosimicrobium funkei

Class: Purine metabolism. Proteins placed by automatic annotation (unreviewed entries).

Sub-pathway: XMP from IMP
Step 1 of 1: IMP dehydrogenase (EC 1.1.1.205). Genes: guaB (FB00_11710, A0A0H2KRS4), guaB (E1O70_10100, A0A4Y8R445)
  IMP + NAD(+) + H2O = XMP + NADH + H(+) [RHEA:11708]
